Nitrate reduction (assimilation) in Pseudorhizobium flavum

Class: Nitrogen metabolism. Proteins placed by automatic annotation (unreviewed entries).

Other members. Genes: HNQ75_003502 (A0A7W9YZY7)
